# Enzyme classification > EC_4 lyases > EC_4.3 carbon-nitrogen lyase

Organism: Pisum sativum
Source: MapMan bin assignment (PLAZA 5.0)

Genes assigned to this bin (14):
Psat5g262840, Psat0s4806g0080, Psat4g044440, Psat2g019960, Psat3g041040, Psat0s1389g0240, Psat0s1389g0200, Psat7g224680, Psat3g077160, Psat1g134840, Psat7g204320, Psat3g077240, Psat7g204120, Psat5g289600

Identifier: 50.4.3
Parent bin: Enzyme classification > EC_4 lyases
